Organism: Oryza sativa ssp. japonica
Source: MapMan bin assignment (PLAZA 5.0)

Genes assigned to this bin (1):
- LOC4329349 (riboflavin biosynthesis protein PYRR, chloroplastic)

MapMan bin: Coenzyme metabolism > FMN/FAD biosynthesis > pyrimidine reductase (PyrR)
Identifier: 7.10.5
Parent bin: Coenzyme metabolism > FMN/FAD biosynthesis
